Organism: Ramlibacter tataouinensis TTB310. Proteins placed by automatic annotation (unreviewed entries).

Sub-pathway: phosphatidylglycerol from CDP-diacylglycerol
Step 2 of 2: phosphatidylglycerophosphatase (EC 3.1.3.27). Genes: pgp (Rta_36000, F5Y1D1)
  a 1,2-diacyl-sn-glycero-3-phospho-(1'-sn-glycero-3'-phosphate) + H2O = a 1,2-diacyl-sn-glycero-3-phospho-(1'-sn-glycerol) + phosphate [RHEA:33751]

Pathway: phosphatidylglycerol biosynthesis (phospholipid metabolism) in Ramlibacter tataouinensis TTB310.
